Transport, Outer Membrane in Myxococcus fulvus HW 1
Subsystem of EMBL GEMs Myxococcus fulvus HW 1, a genome-scale metabolic model of Myxococcus fulvus HW 1. It holds 25 reactions and 5 genes.
The model file names no subsystems; reactions are grouped by the subsystem or pathway that their identifiers have in BiGG, VMH, KEGG or MetaCyc, so a group may be only a fragment of its pathway.

- 2-Dehydro-D-gluconate [extracellular space] ⇌ 2-Dehydro-D-gluconate [periplasm]. Ketogluconate transport via diffusion  extracellular to periplasm, no gene assigned.
- 2-Oxobutanoate [extracellular space] ⇌ 2-Oxobutanoate [periplasm]. 2-oxobutanoate transport via diffusion (extracellular to periplasm), encoded by WP_013936965.1 or WP_043711869.1.
- 3,4-Dihydroxybenzoate [extracellular space] ⇌ 3,4-Dihydroxybenzoate [periplasm]. 3,4DHBZt2, no gene assigned.
- 3-Methylbutanoic acid [extracellular space] ⇌ 3-Methylbutanoic acid [periplasm]. 3-methylbutanoic acid transport via diffusion (extracellular to periplasm), encoded by WP_013936965.1 or WP_043711869.1.
- 4-Hydroxybenzaldehyde [extracellular space] ⇌ 4-Hydroxybenzaldehyde [periplasm]. 4-hydroxybenzaldehyde transport via diffusion (extracellular to periplasm), encoded by WP_013936965.1 or WP_043711869.1.
- 4-Hydroxybenzoate [extracellular space] ⇌ 4-Hydroxybenzoate [periplasm]. 4-Hydroxybenzoate transport (extracellular), encoded by WP_013936965.1 or WP_043711869.1.
- Arsenate [extracellular space] ⇌ Arsenate [periplasm]. Arsenate transporter (extracellular to periplasm), encoded by WP_013936965.1 or WP_043711869.1.
- Benzaldehyde [periplasm] ⇌ Benzaldehyde [extracellular space]. Benzaldehyde transport via diffusion (Extra-organism to periplasm), encoded by WP_013936965.1 or WP_043711869.1.
- Benzoate [extracellular space] ⇌ Benzoate [periplasm]. Benzoate transport via diffusion (extracellular to periplasm), encoded by WP_013936965.1 or WP_043711869.1.
- Choline sulfate [extracellular space] ⇌ Choline sulfate [periplasm]. CHOLS LPAREN ex RPAREN, encoded by WP_043710919.1.
- Chromate [extracellular space] ⇌ Chromate [periplasm]. Cromate transport via diffusion (extracellular to periplasm), encoded by WP_013936965.1 or WP_043711869.1.
- Dodecanoate (n-C12:0) [extracellular space] → Dodecanoate (n-C12:0) [periplasm]. Fatty acid (dodecanoate) transport via facilitated irreversible diffusion (extracellular to periplasm), encoded by WP_013937309.1.
- Guanine [extracellular space] ⇌ Guanine [periplasm]. Guanine transport via diffusion (extracellular to periplasm), encoded by WP_013936965.1 or WP_043711869.1.
- Hexadecanoate (n-C16:0) [extracellular space] → Hexadecanoate (n-C16:0) [periplasm]. Hexadecanoate transport via facilitated irreversible diffusion (extracellular to periplasm), encoded by WP_013937309.1.
- Hexadecenoate (n-C16:1) [extracellular space] → Hexadecenoate (n-C16:1) [periplasm]. Hexadecenoate transport via facilitated irreversible diffusion (extracellular to periplasm), encoded by WP_013937309.1.
- 4-Hydroxyphenylacetate [extracellular space] ⇌ 4-Hydroxyphenylacetate [periplasm]. 4-hydroxyphenylacetate transport via diffusion (extracellular to periplasm), encoded by WP_043712098.1.
- Isobutyrate [extracellular space] ⇌ Isobutyrate [periplasm]. Isobutyrate transport via diffusion (extracellular to periplasm), encoded by WP_013936965.1 or WP_043711869.1.
- KDO(2)-lipid IV(A) [periplasm] → KDO(2)-lipid IV(A) [extracellular space]. KDO(2)-lipid IV A transport via vector (periplasm to extracellular), no gene assigned.
- Octadecanoate (n-C18:0) [extracellular space] → Octadecanoate (n-C18:0) [periplasm]. Octadecanoate transport via facilitated irreversible diffusion (extracellular to periplasm), encoded by WP_013937309.1.
- Octadecenoate (n-C18:1) [extracellular space] → Octadecenoate (n-C18:1) [periplasm]. Octadecenoate (n-C18:1) transport via facilitated irreversible diffusion (extracellular to periplasm), encoded by WP_013937309.1.
- Oxalate [extracellular space] ⇌ Oxalate [periplasm]. Oxalate:Formate antiporter (extracellular to periplasm), encoded by WP_013936965.1 or WP_043711869.1.
- Toluene [extracellular space] ⇌ Toluene [periplasm]. Toluene  outer membrane porin transport, encoded by WP_013936965.1 or WP_043711869.1.
- Tetradecanoate (n-C14:0) [extracellular space] → Tetradecanoate (n-C14:0) [periplasm]. Tetradecanoate transport via facilitated irreversible diffusion (extracellular to periplasm), encoded by WP_013937309.1.
- Tetradecenoate (n-C14:1) [extracellular space] → Tetradecenoate (n-C14:1) [periplasm]. Tetradecenoate transport via facilitated irreversible diffusion (extracellular to periplasm), encoded by WP_013937309.1.
- Vanillate [extracellular space] ⇌ Vanillate [periplasm]. Vanillate transport via diffusion  extracellular to periplasm, no gene assigned.

Genes: WP_013936965.1, WP_043711869.1, WP_043710919.1, WP_013937309.1, WP_043712098.1